EMBL GEMs Virgibacillus dakarensis Marseille P3469: Valine, leucine, and isoleucine metabolism
Organism: Virgibacillus dakarensis Marseille P3469
19 reactions and 19 genes.
The model file names no subsystems; reactions are grouped by the subsystem or pathway that their identifiers have in BiGG, VMH, KEGG or MetaCyc, so a group may be only a fragment of its pathway.

- H2O + (S)-3-Hydroxyisobutyryl-CoA → Coenzyme A + H+ + 3-Hydroxy-2-methylpropanoate in the cytosol. 3-hydroxyisobutyryl-CoA hydrolase (EC 3.1.2.4), no gene assigned.
- H+ + 2 Pyruvate → (S)-2-Acetolactate + CO2 in the cytosol. Acetolactate synthase (EC 2.2.1.6), encoded by WP_088053600.1 or (WP_088051213.1 and WP_088051214.1).
- (R)-2,3-Dihydroxy-3-methylbutanoate + Nicotinamide adenine dinucleotide phosphate ⇌ (S)-2-Acetolactate + H+ + Nicotinamide adenine dinucleotide phosphate - reduced in the cytosol. Ketol-acid reductoisomerase (2,3-dihydroxy-3-methylbutanoate) (EC 1.1.1.86), encoded by WP_088051212.1.
- O2 + 2 Isobutyryl-CoA → 2 H2O + 2 2-Methylprop-2-enoyl-CoA in the cytosol. Acyl CoA dehydrogenase  isobutyryl CoA (EC 1.3.99.2), encoded by WP_088050309.1 or WP_088053072.1.
- (R)-2,3-Dihydroxy-3-methylbutanoate → 3-Methyl-2-oxobutanoate + H2O in the cytosol. Dihydroxy-acid dehydratase (2,3-dihydroxy-3-methylbutanoate) (EC 4.2.1.9), encoded by WP_088049447.1 or WP_088051664.1 or WP_088052807.1 or WP_088053463.1.
- 3-Methyl-2-oxobutanoate + Acetyl-CoA + H2O → 3-Carboxy-3-hydroxy-4-methylpentanoate + Coenzyme A + H+ in the cytosol. 2-isopropylmalate synthase (EC 2.3.3.13), encoded by WP_088051211.1.
- 2-Isopropylmaleate + H2O ⇌ 3-Carboxy-3-hydroxy-4-methylpentanoate in the cytosol. 2-isopropylmalate hydratase (EC 4.2.1.33), encoded by WP_088051208.1 and WP_088051209.1.
- H2O + Nicotinamide adenine dinucleotide + L-Valine ⇌ 3-Methyl-2-oxobutanoate + H+ + Nicotinamide adenine dinucleotide - reduced + Ammonium in the cytosol. Valine dehydrogenase (EC 1.4.1.23, 1.4.1.9), encoded by WP_088050581.1.
- 2-Oxoglutarate + L-Valine ⇌ 3-Methyl-2-oxobutanoate + L-Glutamate in the cytosol. Valine transaminase (EC 2.6.1.6), encoded by WP_088051410.1 or WP_088052808.1.
- 2-Oxoglutarate + L-Isoleucine ⇌ (S)-3-Methyl-2-oxopentanoate + L-Glutamate in the cytosol. Isoleucine transaminase (EC 2.6.1.42), encoded by WP_088051410.1 or WP_088052808.1.
- 2-Oxoglutarate + L-Leucine ⇌ 4-Methyl-2-oxopentanoate + L-Glutamate in the cytosol. Leucine transaminase (EC 2.6.1.67), encoded by WP_088051410.1 or WP_088052808.1.
- H2O + L-Leucine + Nicotinamide adenine dinucleotide ⇌ 4-Methyl-2-oxopentanoate + H+ + Nicotinamide adenine dinucleotide - reduced + Ammonium in the cytosol. L leucine dehydrogenase (EC 1.4.1.9), encoded by WP_088050581.1.
- 3-Carboxy-2-hydroxy-4-methylpentanoate + Nicotinamide adenine dinucleotide → 3-Carboxy-4-methyl-2-oxopentanoate + H+ + Nicotinamide adenine dinucleotide - reduced in the cytosol. 3-isopropylmalate dehydrogenase (EC 1.1.1.85), encoded by WP_088051210.1.
- 3-Carboxy-4-methyl-2-oxopentanoate + H+ → 4-Methyl-2-oxopentanoate + CO2 in the cytosol. 2-Oxo-4-methyl-3-carboxypentanoate decarboxylation (EC 1.1.1.85), spontaneous (no gene).
- 3-Carboxy-2-hydroxy-4-methylpentanoate ⇌ 2-Isopropylmaleate + H2O in the cytosol. 3-isopropylmalate dehydratase (EC 4.2.1.33), encoded by WP_088051208.1 and WP_088051209.1.
- L-Threonine → 2-Oxobutanoate + Ammonium in the cytosol. L-threonine deaminase (EC 4.3.1.19), encoded by WP_088052839.1 or WP_088053439.1.
- 2-Oxobutanoate + H+ + Pyruvate → (S)-2-Aceto-2-hydroxybutanoate + CO2 in the cytosol. 2-aceto-2-hydroxybutanoate synthase (EC 2.2.1.6), encoded by WP_088051213.1 and WP_088051214.1.
- (S)-2-Aceto-2-hydroxybutanoate + H+ + Nicotinamide adenine dinucleotide phosphate - reduced ⇌ (R)-2,3-Dihydroxy-3-methylpentanoate + Nicotinamide adenine dinucleotide phosphate in the cytosol. Ketol-acid reductoisomerase (2-Acetolactate) (EC 1.1.1.86), encoded by WP_088051212.1.
- (R)-2,3-Dihydroxy-3-methylpentanoate → (S)-3-Methyl-2-oxopentanoate + H2O in the cytosol. Dihydroxy-acid dehydratase (2,3-dihydroxy-3-methylpentanoate) (EC 4.2.1.9), encoded by WP_088049447.1 or WP_088051664.1 or WP_088052807.1 or WP_088053463.1.

Genes: WP_088051213.1, WP_088051214.1, WP_088053600.1, WP_088050309.1, WP_088053072.1, WP_088049447.1, WP_088051664.1, WP_088052807.1, WP_088053463.1, WP_088051410.1, WP_088052808.1, WP_088051210.1, WP_088051208.1, WP_088051209.1, WP_088051211.1, WP_088051212.1, WP_088050581.1, WP_088052839.1, WP_088053439.1